Citrate cycle (TCA cycle) - Sulfitobacter indolifex
KEGG pathway sinl00020
Organism: Sulfitobacter indolifex (Prokaryotes > Bacteria > Alphaproteobacteria > Sulfitobacter)
Genes are placed on KEGG's reference pathway by orthology. The organism may not use every step.
Class: Metabolism > Carbohydrate metabolism

[Citrate cycle (TCA cycle, Krebs cycle) (module M00009, complete in this genome)]
1. Acetyl-CoA + Oxaloacetate <=> Citrate. Citrate + CoA <=> Acetyl-CoA + H2O + Oxaloacetate (R00351, EC 2.3.3.1). Catalysed by citrate synthase: gltA (DSM14862_01744).
2. Citrate <=> Isocitrate. Citrate <=> cis-Aconitate + H2O (R01325, EC 4.2.1.3). Catalysed by aconitate hydratase A / 2-methylisocitrate dehydratase: acnA (DSM14862_02015). Then: Isocitrate <=> cis-Aconitate + H2O (R01900, EC 4.2.1.3). Catalysed by aconitate hydratase A / 2-methylisocitrate dehydratase: acnA. Alternatively: Citrate <=> Isocitrate (R01324, EC 4.2.1.3). Catalysed by aconitate hydratase A / 2-methylisocitrate dehydratase: acnA.
3. Isocitrate => 2-Oxoglutarate. Isocitrate + NADP+ <=> Oxalosuccinate + NADPH + H+ (R01899, EC 1.1.1.42). Catalysed by isocitrate dehydrogenase: icd_1 (DSM14862_00010), icd_2 (DSM14862_01449). Then: Oxalosuccinate <=> 2-Oxoglutarate + CO2 (R00268, EC 1.1.1.42). Catalysed by isocitrate dehydrogenase: icd_1, icd_2. Alternatively: Isocitrate + NADP+ <=> 2-Oxoglutarate + CO2 + NADPH + H+ (R00267, EC 1.1.1.42). Catalysed by isocitrate dehydrogenase: icd_1, icd_2.
4. 2-Oxoglutarate + Enzyme N6-(lipoyl)lysine => [Dihydrolipoyllysine-residue succinyltransferase] S-succinyldihydrolipoyllysine. 2-Oxoglutarate + Thiamin diphosphate <=> 3-Carboxy-1-hydroxypropyl-ThPP + CO2 (R00621, EC 1.2.4.2). Catalysed by 2-oxoglutarate dehydrogenase E1 component: sucA (DSM14862_02495). Then: 3-Carboxy-1-hydroxypropyl-ThPP + Enzyme N6-(lipoyl)lysine <=> [Dihydrolipoyllysine-residue succinyltransferase] S-succinyldihydrolipoyllysine + Thiamin diphosphate (R03316, EC 1.2.4.2). Catalysed by 2-oxoglutarate dehydrogenase E1 component: sucA. Alternatively: 2-Oxoglutarate + Enzyme N6-(lipoyl)lysine <=> [Dihydrolipoyllysine-residue succinyltransferase] S-succinyldihydrolipoyllysine + CO2 (R01700, EC 1.2.4.2). Catalysed by 2-oxoglutarate dehydrogenase E1 component: sucA.
5. [Dihydrolipoyllysine-residue succinyltransferase] S-succinyldihydrolipoyllysine <=> Succinyl-CoA + Enzyme N6-(dihydrolipoyl)lysine. Succinyl-CoA + Enzyme N6-(dihydrolipoyl)lysine <=> CoA + [Dihydrolipoyllysine-residue succinyltransferase] S-succinyldihydrolipoyllysine (R02570, EC 2.3.1.61). Catalysed by 2-oxoglutarate dehydrogenase E2 component (dihydrolipoamide succinyltransferase): sucB (DSM14862_02496).
6. Enzyme N6-(dihydrolipoyl)lysine <=> Enzyme N6-(lipoyl)lysine. Enzyme N6-(dihydrolipoyl)lysine + NAD+ <=> Enzyme N6-(lipoyl)lysine + NADH + H+ (R07618, EC 1.8.1.4). Catalysed by dihydrolipoyl dehydrogenase: lpd (DSM14862_01807), lpd3 (DSM14862_02501).
7. Succinyl-CoA <=> Succinate. ATP + Succinate + CoA <=> ADP + Orthophosphate + Succinyl-CoA (R00405, EC 6.2.1.5). Catalysed by succinyl-CoA synthetase alpha subunit: sucD (DSM14862_02494); succinyl-CoA synthetase beta subunit: sucC (DSM14862_02490).
8. Succinate <=> Fumarate. Quinone + Succinate <=> Hydroquinone + Fumarate (R02164, EC 1.3.5.1). Catalysed by succinate dehydrogenase flavoprotein subunit: sdhA (DSM14862_02480); succinate dehydrogenase iron-sulfur subunit: sdhB (DSM14862_02478); succinate dehydrogenase cytochrome b subunit: sdhC (DSM14862_02482); succinate dehydrogenase membrane anchor subunit: DSM14862_02481.
9. Fumarate <=> (S)-Malate. (S)-Malate <=> Fumarate + H2O (R01082, EC 4.2.1.2). Catalysed by fumarate hydratase, class II: fumC (DSM14862_01571).
10. (S)-Malate <=> Oxaloacetate. (S)-Malate + NAD+ <=> Oxaloacetate + NADH + H+ (R00342, EC 1.1.1.37). Catalysed by malate dehydrogenase: mdh_2 (DSM14862_02483).

[Pyruvate oxidation, pyruvate => acetyl-CoA (module M00307, complete in this genome)]
1. Pyruvate + Thiamin diphosphate => 2-(alpha-Hydroxyethyl)thiamine diphosphate. Pyruvate + Thiamin diphosphate <=> 2-(alpha-Hydroxyethyl)thiamine diphosphate + CO2 (R00014, EC 1.2.4.1). Catalysed by pyruvate dehydrogenase E1 component subunit alpha: acoA (DSM14862_01821); pyruvate dehydrogenase E1 component subunit beta: bfmBAB (DSM14862_01822); pyruvate dehydrogenase E1 component: aceE (DSM14862_04008).
2. 2-(alpha-Hydroxyethyl)thiamine diphosphate + Enzyme N6-(lipoyl)lysine <=> [Dihydrolipoyllysine-residue acetyltransferase] S-acetyldihydrolipoyllysine + Thiamin diphosphate (R03270, EC 1.2.4.1). Catalysed by pyruvate dehydrogenase E1 component subunit alpha: acoA; pyruvate dehydrogenase E1 component subunit beta: bfmBAB; pyruvate dehydrogenase E1 component: aceE.
3. [Dihydrolipoyllysine-residue acetyltransferase] S-acetyldihydrolipoyllysine <=> Acetyl-CoA + Enzyme N6-(dihydrolipoyl)lysine. Acetyl-CoA + Enzyme N6-(dihydrolipoyl)lysine <=> CoA + [Dihydrolipoyllysine-residue acetyltransferase] S-acetyldihydrolipoyllysine (R02569, EC 2.3.1.12). Catalysed by pyruvate dehydrogenase E2 component (dihydrolipoyllysine-residue acetyltransferase): pdhC (DSM14862_01823).
- Alternative to steps 1-3: Pyruvate => Acetyl-CoA. Pyruvate + CoA + NAD+ <=> Acetyl-CoA + CO2 + NADH + H+ (R00209, EC 1.2.1.104). Catalysed by pyruvate dehydrogenase E1 component subunit alpha: acoA; pyruvate dehydrogenase E1 component subunit beta: bfmBAB; pyruvate dehydrogenase E1 component: aceE; dihydrolipoyl dehydrogenase: lpd, lpd3; pyruvate dehydrogenase E2 component (dihydrolipoyllysine-residue acetyltransferase): pdhC.
4. Enzyme N6-(dihydrolipoyl)lysine <=> Enzyme N6-(lipoyl)lysine. Reaction R07618 (lpd, lpd3), as in step 6 of module M00009.

[Further reactions]
- Oxaloacetate => Phosphoenolpyruvate. ATP + Oxaloacetate <=> ADP + Phosphoenolpyruvate + CO2 (R00341, EC 4.1.1.49). Catalysed by phosphoenolpyruvate carboxykinase (ATP): pckA (DSM14862_02960).
- Pyruvate => Oxaloacetate. ATP + Pyruvate + HCO3- <=> ADP + Orthophosphate + Oxaloacetate (R00344, EC 6.4.1.1). Catalysed by pyruvate carboxylase: cfiB (DSM14862_01081).

[Modules complete in this genome]
- Citrate cycle, first carbon oxidation, oxaloacetate => 2-oxoglutarate (M00010)
- Citrate cycle, second carbon oxidation, 2-oxoglutarate => oxaloacetate (M00011)
- Gluconeogenesis, oxaloacetate => fructose-6P (M00003)
- Citrate cycle (TCA cycle, Krebs cycle) (M00009)
- Pyruvate oxidation, pyruvate => acetyl-CoA (M00307)
